Pathway: Nicotinate and nicotinamide metabolism - Parasphingorhabdus halotolerans
KEGG pathway phao00760
Organism: Parasphingorhabdus halotolerans (Prokaryotes > Bacteria > Alphaproteobacteria > Parasphingorhabdus)
Projected from a reference pathway through KEGG orthologs, so not all of it need apply to this organism.
Class: Metabolism > Metabolism of cofactors and vitamins

## NAD biosynthesis, aspartate => quinolinate => NAD (module M00115, complete in this genome)
(1) L-Aspartate => Iminoaspartate. L-Aspartate + Oxygen <=> Iminoaspartate + Hydrogen peroxide (R00481, EC 1.4.3.16). Catalysed by L-aspartate oxidase: nadB (HF685_07250).
(2) Iminoaspartate => Quinolinate. Quinolinate + 2 H2O + Orthophosphate <=> Iminoaspartate + Glycerone phosphate (R04292, EC 2.5.1.72). Catalysed by quinolinate synthase: nadA (HF685_05915).
(3) Quinolinate => Nicotinate D-ribonucleotide. Nicotinate D-ribonucleotide + Diphosphate + CO2 <=> Quinolinate + 5-Phospho-alpha-D-ribose 1-diphosphate (R03348, EC 2.4.2.19). Catalysed by nicotinate-nucleotide pyrophosphorylase (carboxylating): nadC (HF685_05900).
(4) Nicotinate D-ribonucleotide <=> Deamino-NAD+. ATP + Nicotinate D-ribonucleotide <=> Diphosphate + Deamino-NAD+ (R03005, EC 2.7.7.18). Catalysed by nicotinate-nucleotide adenylyltransferase: HF685_11530.
(5) Deamino-NAD+ => NAD+. ATP + Deamino-NAD+ + Ammonia <=> AMP + Diphosphate + NAD+ (R00189, EC 6.3.1.5). Catalysed by NAD+ synthase: HF685_10905.

## Further reactions
  Nicotinate D-ribonucleotide => Nicotinate D-ribonucleoside. Nicotinate D-ribonucleotide + H2O <=> Nicotinate D-ribonucleoside + Orthophosphate (R03346, EC 3.1.3.5). Catalysed by 5'/3'-nucleotidase: surE (HF685_14625).
  Deamino-NAD+ => Nicotinate D-ribonucleotide. Deamino-NAD+ + H2O <=> AMP + Nicotinate D-ribonucleotide (R03004, EC 3.6.1.22, 3.6.1.9). Catalysed by NAD+ diphosphatase: nudC (HF685_07710); nucleoside triphosphate diphosphatase: mazG (HF685_02015).
  NAD+ => Nicotinamide D-ribonucleotide. NAD+ + H2O <=> AMP + Nicotinamide D-ribonucleotide (R00103, EC 3.6.1.22, 3.6.1.9). Catalysed by NAD+ diphosphatase: nudC; nucleoside triphosphate diphosphatase: mazG.
  Nicotinamide D-ribonucleotide <=> NAD+. ATP + Nicotinamide D-ribonucleotide <=> Diphosphate + NAD+ (R00137, EC 2.7.7.18). Catalysed by nicotinate-nucleotide adenylyltransferase: HF685_11530.
  NAD+ => NADP+. ATP + NAD+ <=> ADP + NADP+ (R00104, EC 2.7.1.23). Catalysed by NAD+ kinase: HF685_01645.
  NAD+ <=> NADP+. NADPH + NAD+ <=> NADP+ + NADH (R00112, EC 1.6.1.1). Catalysed by NAD(P) transhydrogenase: sthA (HF685_00625).
  NAD+ => Nicotinamide. NAD+ + Histone N6-acetyl-L-lysine + H2O <=> Nicotinamide + Histone-L-lysine + O-Acetyl-ADP-ribose + H+ (R10633, EC 2.3.1.286). Catalysed by NAD-dependent protein deacetylase/lipoamidase: HF685_09300.
  NAD+ => Nicotinamide. NAD+ + Protein N6-acetyl-L-lysine + H2O <=> Nicotinamide + Protein lysine + O-Acetyl-ADP-ribose + H+ (R10634, EC 2.3.1.286). Catalysed by NAD-dependent protein deacetylase/lipoamidase: HF685_09300.
  NAD+ <=> NADP+. NADPH + NAD+ + H+ <=> NADP+ + NADH + H+ (R13176, EC 7.1.1.1). Catalysed by proton-translocating NAD(P)+ transhydrogenase subunit alpha: HF685_09000, HF685_09010; proton-translocating NAD(P)+ transhydrogenase subunit beta: HF685_08995.
  Nicotinamide D-ribonucleotide => Nicotinate D-ribonucleotide. Nicotinamide D-ribonucleotide + H2O <=> Nicotinate D-ribonucleotide + Ammonia (R02322, EC 3.5.1.42). Catalysed by nicotinamide-nucleotide amidase: HF685_01965.
  Nicotinamide D-ribonucleotide => Nicotinamide-beta-riboside. Nicotinamide D-ribonucleotide + H2O <=> Nicotinamide-beta-riboside + Orthophosphate (R02323, EC 3.1.3.5). Catalysed by 5'/3'-nucleotidase: surE.

## Modules complete in this genome
  NAD biosynthesis, aspartate => quinolinate => NAD (M00115)
